RNA degradation - Dechloromonas aquae
KEGG pathway daj03018
Organism: Dechloromonas aquae (Prokaryotes > Bacteria > Betaproteobacteria > Dechloromonas)
The steps and any description are KEGG's general ones. This genome's genes are matched to them by orthology.
Only part of this genome's gene assignments is listed here.
Class: Genetic Information Processing > Folding, sorting and degradation

[Genes]
* ppk1 (VX159_09270): polyphosphate kinase [K00937; EC 2.7.4.1]
* pnp (VX159_06360): polyribonucleotide nucleotidyltransferase [K00962; EC 2.7.7.8]
* pcnB (VX159_12035): poly(A) polymerase [K00970; EC 2.7.7.19]
* eno (VX159_08100): enolase 1/2/3 [K01689; EC 4.2.1.11]
* rho (VX159_10805): transcription termination factor Rho [K03628]
* recQ (VX159_04850): ATP-dependent DNA helicase RecQ [K03654; EC 5.6.2.4]
* hfq (VX159_04505): host factor-I protein [K03666]
* dnaK (VX159_04895): molecular chaperone DnaK [K04043]
* groL (VX159_01545): chaperonin GroEL [K04077; EC 5.6.1.7]
* groL (VX159_09385): chaperonin GroEL [K04077; EC 5.6.1.7]
* rnr (VX159_05100): ribonuclease R [K12573; EC 3.1.13.1]
* ppk2 (VX159_08775): polyphosphate kinase [K22468; EC 2.7.4.34]
